Glycerolipid metabolism in unclassified Clostridiales 1 (metagenomic species pangenome msp_1166)
Subsystem of Gut microbiome atlas model msp_1166, a genome-scale metabolic model of unclassified Clostridiales 1 (metagenomic species pangenome msp_1166). It holds 10 reactions.
The model file names no subsystems; reactions are grouped by the subsystem or pathway that their identifiers have in BiGG, VMH, KEGG or MetaCyc, so a group may be only a fragment of its pathway.

reaction | equation | compartment | EC | gene rule | PMID
ATP:1,2-diacylglycerol 3-phosphotransferase | ATP + 1,2-Diacyl-sn-glycerol => ADP + 1,2-diacyl-sn-glycerol 3-phosphate | cytosol | 2.7.1.107 | - | -
1,2-Diacyl-sn-glycerol acylhydrolase | H2O + 1,2-Diacyl-sn-glycerol => Carboxylic acid + H+ + Glyceride | cytosol | 3.1.1.3, 3.1.1.79 | - | -
Glycerol-ester acylhydrolase | H2O + Glyceride => Carboxylic acid + H+ + Glycerol | cytosol | 3.1.1.23, 3.1.1.79 | - | -
ATP:glycerol 3-phosphotransferase | ATP + Glycerol => ADP + Glycerol-3-phosphate | cytosol | 2.7.1.30 | - | -
acyl-CoA:sn-glycerol-3-phosphate 1-O-acyltransferase | Glycerol-3-phosphate + Acyl-CoA => CoA + 1-Acyl-sn-glycerol 3-phosphate | cytosol | 2.3.1.15 | - | -
1-acylglycerol-3-phosphate O-acyltransferase | 1-Acyl-sn-glycerol 3-phosphate + Acyl-CoA => CoA + 1,2-diacyl-sn-glycerol 3-phosphate | cytosol | 2.3.1.51 | - | -
UDPglucose:1,2-diacylglycerol 3-D-glucosyltransferase | UDP-glucose + 1,2-Diacyl-sn-glycerol <=> UDP + Glcbeta1->3acyl2Gro | cytosol | 2.4.1.157 | - | -
Diglucosyl diacylglycerol synthase | UDP-glucose + Glcbeta1->3acyl2Gro <=> UDP + Diglucosyl-diacylglycerol | cytosol | 2.4.1.- | - | -
UDPgalactose:1,2-diacylglycerol 3-beta-D-galactosyltransferase | UDP-galactose + 1,2-Diacyl-sn-glycerol <=> UDP + MGDG | cytosol | 2.4.1.46 | - | -
Digalactosyl-diacylglycerol galactohydrolase | H2O + DGDG => Galactose + MGDG | cytosol | 3.2.1.22 | - | -